Regulon: AA31G00181 targets
Species: Aethionema arabicum
Database: PlantRegMap
Method: promoter scan with the factor's binding motif, no further support

Genes with the motif in their promoter (192):
AA2G00180, AA61G00280, AA40G00629, AA44G00580, AA27G00032, AA32G01064, AA124G00020, AA287G00003, AA35G00018, AA31G00742, AA484G00002, AA30G00143, AA32G00567, AA26G00061, AA40G00457, AA12G00054, AA9G00152, AA87G00192, AA18G00053, AA44G00143, AA26G00003, AA44G00154, AA1G00142, AA5G00290, AA10G00412,
AA53G01048, AA60G00113, AA207G00002, AA26G00832, AA54G00316, AA61G00373, AA31G00777, AA9G00178, AA39G00817, AA39G00330, AA32G00357, AA12G00063, AA26G00416, AA53G00696, AA40G00628, AA10G00342, AA815G00001, AA21G00175, AA25G00121, AA2G00174, AA76G00010, AA15G00048, AA54G00007, AA3G00177, AA3G00108,
AA771G00002, AA22G00106, AA482G00002, AA31G00079, AA118G00038, AA54G00100, AA32G01231, AA32G01233, AA63G00053, AA57G00493, AA53G01101, AA7G00146, AA57G00369, AA39G00425, AA63G00009, AA57G00340, AA31G00158, AA9G00146, AA96G00007, AA38G00044, AA8G00002, AA61G00112, AA93G00048, AA40G00295, AA245G00010,
AA26G00134, AA159G00004, AA53G00205, AA21G00240, AA59G00004, AA65G00054, AA31G00715, AA39G00238, AA515G00001, AA53G00750, AA10G00343, AA53G00018, AA1992G00001, AA53G00825, AA39G00319, AA62G00002, AA61G00206, AA57G00342, AA31G00540, AA32G00216, AA21G00316, AA14G00099, AA58G00010, AA452G00006, AA95G00012,
AA31G00304, AA26G00060, AA688G00001, AA3G00097, AA53G01215, AA31G00034, AA431G00001, AA65G00029, AA63G00004, AA53G01012, AA39G00083, AA17G00096, AA39G00267, AA19G00324, AA10G00036, AA90G00013, AA61G00135, AA7G00059, AA29G00076, AA15G00143, AA9G00085, AA53G00848, AA61G00333, AA39G00169, AA9G00096,
AA53G01217, AA96G00008, AA12G00166, AA19G00354, AA32G00568, AA54G00300, AA61G00629, AA5G00018, AA40G00437, AA32G00370, AA2G00173, AA4G00214, AA30G00362, AA8G00063, AA36G00055, AA20G00129, AA491G00005, AA21G00421, AA21G00088, AA17G00052, AA255G00002, AA26G00017, AA46G00088, AA33G00025, AA40G00571,
AA102G00237, AA32G00949, AA7G00060, AA39G00490, AA1G00125, AA39G00245, AA32G00950, AA44G00633, AA18G00201, AA5G00113, AA204G00007, AA7G00084, AA30G00363, AA347G00002, AA10G00307, AA53G00647, AA17G00005, AA93G00289, AA50G00016, AA87G00128, AA57G00175, AA39G00019, AA53G01029, AA10G00070, AA32G00173,
AA118G00013, AA20G00128, AA32G00863, AA60G00027, AA53G00910, AA39G00422, AA8G00340, AA18G00234, AA188G00002, AA53G01218, AA6G00254, AA171G00005, AA39G00020, AA21G00157, AA67G00010, AA57G00219, AA33G00085
